Organism: Globicatella sanguinis UMB0514, genome GCF_002847845.2 (Bacilli); 2 of 12 orthologous groups of one pathway present.

- ArgE, Acetylornithine deacetylase (COG0624; EC 3.5.1.16): CYJ72_RS03890 (WP_066125963.1, 465 aa), CYJ72_RS09640 (WP_284629636.1, 378 aa)
  N(2)-acetyl-L-ornithine + H2O = L-ornithine + acetate
- CarB, Carbamoylphosphate synthase large subunit (COG0458; EC 6.3.5.5): CYJ72_RS09445 (WP_284630901.1, 427 aa)
  hydrogencarbonate + L-glutamine + 2 ATP + H2O = carbamoyl phosphate + L-glutamate + 2 ADP + phosphate + 2 H(+)
Not found in this genome: ArgA (COG1246), ArgJ (COG1364), ArgB (COG0548), ArgC (COG0002), ArgD (COG0160), ArgD (COG4992), CarA (COG0505), ArgF (COG0078), ArgG (COG0137), ArgH (COG0165)

Pathway or system: Arginine biosynthesis.
